Organism: Coffea canephora

Inferred computationally, by protein orthology, from the curated rice pathway; names of forms and residue numbers follow that pathway's proteins.

Steps, following the curated links (steps without a link are placed after those that make their inputs):

Step 1. aspartate kinase
Inputs: L-Asp + ATP
Outputs: L-aspartyl-4-phosphate + ADP
Takes place in: cytosol
Enzyme or catalyst: aspartate kinase, aspartate kinase activity (EC 2.7.2.4)
Where:
  L-Asp = L-aspartate(1-)
  L-aspartyl-4-phosphate = 4-phospho-L-aspartic acid
  aspartate kinase = any of GSCOC_T00019213001, GSCOC_T00034364001
Followed by: step 2

Step 2. aspartate-semialdehyde dehydrogenase
Inputs: L-aspartyl-4-phosphate + NADPH + H+
Outputs: L-aspartate-semialdehyde + NADP+ + Pi
Takes place in: cytosol
Enzyme or catalyst: GSCOC_T00018557001, aspartate-semialdehyde dehydrogenase (NADP+) activity (EC 1.2.1.11)
Where:
  L-aspartate-semialdehyde = L-aspartic 4-semialdehyde
Followed by: step 3
Leads on, in another pathway, to: homoserine dehydrogenase

Step 3. dihydrodipicolinate synthase
Inputs: L-aspartate-semialdehyde + PYR
Outputs: L-2,3-dihydrodipicolinate + 2 H2O
Takes place in: cytosol
Enzyme or catalyst: GSCOC_T00005159001, 4-hydroxy-tetrahydrodipicolinate synthase activity (EC 4.3.3.7)
Where:
  PYR = pyruvate
  L-2,3-dihydrodipicolinate = (S)-2,3-dihydrodipicolinic acid
Followed by: step 4
Leads on, in another pathway, to: dihydrodipicolinate reductase plastidic

Step 4. dihydrodipicolinate reductase
Inputs: L-2,3-dihydrodipicolinate + NAD(P)H + H+
Outputs: tetrahydrodipicolinate + NAD(P)+
Takes place in: cytosol
Enzyme or catalyst: dihydrodipicolinate reductase, 4-hydroxy-tetrahydrodipicolinate reductase activity (EC 1.17.1.8)
Where:
  NAD(P)H = any of NADH, NADPH
  tetrahydrodipicolinate = (S)-2,3,4,5-tetrahydrodipicolinate(2-)
  NAD(P)+ = any of NAD+, NADP+
  dihydrodipicolinate reductase = any of GSCOC_T00010005001, GSCOC_T00018557001, GSCOC_T00042050001, Homologues of uncharacterized protein ycf39 (LOC_OS08G44000.1), Homologues of glyceraldehyde-3-phosphate dehydrogenase (LOC_OS04G40950.1), GSCOC_T00038554001, Homologues of glyceraldehyde-3-phosphate dehydrogenase (LOC_OS08G03290.1)
  Homologues of uncharacterized protein ycf39 (LOC_OS08G44000.1) = any of GSCOC_T00041025001, GSCOC_T00041026001
  Homologues of glyceraldehyde-3-phosphate dehydrogenase (LOC_OS04G40950.1) = any of GSCOC_T00019117001, GSCOC_T00038191001
  Homologues of glyceraldehyde-3-phosphate dehydrogenase (LOC_OS08G03290.1) = any of GSCOC_T00019117001, GSCOC_T00038191001
Leads on, in another pathway, to: diaminopimelate aminotransferase plastidic

Step 5. diaminopimelate decarboxylase
Inputs: meso-diaminopimelate
Outputs: CO2 + L-Lys
Takes place in: cytosol
Enzyme or catalyst: GSCOC_T00014240001, diaminopimelate decarboxylase activity (EC 4.1.1.20)
Where:
  meso-diaminopimelate = meso-2,6-diaminopimelic acid
  L-Lys = L-lysinium(1+)

Members (12): GSCOC_T00005159001, GSCOC_T00010005001, GSCOC_T00014240001, GSCOC_T00018557001, GSCOC_T00019117001, GSCOC_T00019213001, GSCOC_T00034364001, GSCOC_T00038191001, GSCOC_T00038554001, GSCOC_T00041025001, GSCOC_T00041026001, GSCOC_T00042050001

These steps make up the pathway: Lysine biosynthesis II
Plant Reactome R-CCN-1119283; GO: obsolete L-lysine biosynthetic process via diaminopimelate and L-2-acetamido-6-oxoheptanedioate (GO:0033360)

Part of: Amino acid biosynthesis